Organism: Vaccinium macrocarpon
Source: MapMan bin assignment (PLAZA 5.0)

Component (1):
vmacro13415

Component (1):
vmacro06016

MapMan bin: Cell cycle organisation > mitosis and meiosis > meiotic recombination > DNA strand exchange > RAD51c-XRCC3 accessory DSB repair heterodimer
Identifier: 13.3.5.4.3
Parent bin: Cell cycle organisation > mitosis and meiosis > meiotic recombination > DNA strand exchange
Child terms with annotated genes: Cell cycle organisation > mitosis and meiosis > meiotic recombination > DNA strand exchange > RAD51c-XRCC3 accessory DSB repair heterodimer > component RAD51C (1); Cell cycle organisation > mitosis and meiosis > meiotic recombination > DNA strand exchange > RAD51c-XRCC3 accessory DSB repair heterodimer > component XRCC3 (1)
